# Levosalbutamol Action Pathway (SMP0126092, PW127671)

Organism: Homo sapiens
Category: Metabolite Pathway / Drug Action

## Reactions among these elements
1. Guanosine triphosphate => Guanosine diphosphate; catalysed by Guanine nucleotide-binding protein alpha-beta-gamma (GNAS, GNGT1, GNB1)

## Proteins
Myosin light chain kinase, smooth muscle (MYLK, Q15746); Adenylate cyclase type 9 (ADCY9, O60503); Beta-2 adrenergic receptor (ADRB2, P07550); Myosin light chain 3 (MYL3, P08590); Inositol 1,4,5-trisphosphate receptor type 1 (ITPR1, Q14643); Voltage-dependent L-type calcium channel subunit beta-1 (CACNB1, Q02641); Voltage-dependent L-type calcium channel subunit alpha-1C (CACNA1C, Q13936); Intermediate conductance calcium-activated potassium channel protein 4 (KCNN4, O15554); Guanine nucleotide-binding protein G(I)/G(S)/G(T) subunit beta-1 (GNB1, P62873); Guanine nucleotide-binding protein G(I)/G(S)/G(O) subunit gamma-12 (GNG12, Q9UBI6); Voltage-dependent calcium channel subunit alpha-2/delta-1 (CACNA2D1, P54289); Calmodulin; Phospholipase; Kinase

## Genes in the diagram
PRKAR1A, PRKAR2A, PRKCA, PPP1CB, CALM1, PLCB1, GNAS

## Compounds and other labels in the diagram
Calcium; diacylglycerol; Guanosine diphosphate; Guanosine triphosphate; Guanosine triphosphate adenosine; Inhibition; Inositol 1,4,5-trisphosphate; Magnesium; Manganese; Phosphate; Phosphatidylinositol 4,5-bisphosphate; Potassium; Protein; Triphosphate

## Summary
Levosalbutamol is a beta-2 adrenergic receptor agonist that is used to treat COPD and asthma. It is a short acting drug that can be found under the brand name Xopenex. Levosalbutamol is inhaled, and works by relaxing the smooth muscle in bronchial tubes to increase air flow. Levosalbutamol is Gs coupled and relaxes the muscles through activation of adenylyl cyclase. Short-acting inhaled beta-2 agonists are used for acute symptomatic relief of bronchospasm and to prevent exercise-induced asthma (EIA). Once levosalbutamol is administered and it binds to the beta-2 adrenergic receptor, the G protein signalling cascade begins. The alpha and beta/gamma subunits of the G protein separate and GDP is replaced with GTP on the alpha subunit. This alpha subunit then activates adenylyl cyclase which converts ATP to cAMP. cAMP then activates protein kinase A (PKA) which in turn phosphorylates targets and inhibits MLCK through decreased calcium levels causing muscle relaxation. PKA can phosphorylate certain Gq-coupled receptors as well as phospholipase C (PLC) and thereby inhibit G protein-coupled receptor (GPCR) -PLC-mediated phosphoinositide (PI) generation, and thus calcium flux. PKA phosphorylates the inositol 1,4,5-trisphosphate (IP3) receptor to reduce its affinity for IP3 and further limit calcium mobilization. PKA phosphorylates myosin light chain kinase (MLCK) and decreases its affinity to calcium calmodulin, thus reducing activity and myosin light chain (MLC) phosphorylation. Inhibits the phosphorylation of myosin. PKA also phosphorylates KCa++ channels in ASM, increasing their open-state probability (and therefore K+ efflux) and promoting hyperpolarization. Since myosine light chain kinase is not activated, Serine/threonine-protein phosphatase continues to dephosphorylate myosin LC-P, and more cannot be synthesized so myosin remains unbound from actin causing muscle relaxation. This relaxation of the smooth muscles in the lungs causes the bronchial airways to relax which causes bronchodialation, making it easier to breathe. Some side effects of using levosalbutamol may include headache, dizziness, nausea, fatigue, and stomach pain.

## References
PMID 29126136, PMID 12648290, PMID 3417683, PMID 3357795, PMID 2789520, PMID 10198165, PMID 8575746, PMID 9160829, PMID 6385987, PMID 7925473, PMID 12508121, PMID 2843813